Organism: Aureobasidium namibiae CBS 147.97. Proteins placed by automatic annotation (unreviewed entries).

Sub-pathway: L-glutamate from L-proline
Step 2 of 2: L-glutamate gamma-semialdehyde dehydrogenase (EC 1.2.1.88). Genes: M436DRAFT_81303 (A0A074WL69)
  L-glutamate 5-semialdehyde + NAD(+) + H2O = L-glutamate + NADH + 2 H(+) [RHEA:30235]

Pathway: L-proline degradation into L-glutamate (amino-acid degradation) in Aureobasidium namibiae CBS 147.97.
